Organism: Caballeronia cordobensis. Proteins placed by automatic annotation (unreviewed entries).

Member: dTDP-4-dehydrorhamnose 3,5-epimerase (EC 5.1.3.13). Genes: AWB70_06911 (A0A158JLH5)
  dTDP-4-dehydro-6-deoxy-alpha-D-glucose = dTDP-4-dehydro-beta-L-rhamnose [RHEA:16969]
Member: dTDP-4-dehydrorhamnose reductase (EC 1.1.1.133). Genes: AWB70_06912 (A0A158JKB1), AWB70_07462 (A0A158JSQ3)
  dTDP-beta-L-rhamnose + NADP(+) = dTDP-4-dehydro-beta-L-rhamnose + NADPH + H(+) [RHEA:21796]

Pathway: dTDP-L-rhamnose biosynthesis (carbohydrate biosynthesis) in Caballeronia cordobensis.
